Polypeptide chain elongation in Floccifex porci

Class: Protein biosynthesis. Proteins placed by automatic annotation (unreviewed entries).

Other members. Genes: efp (FYJ50_01135, A0A7X2N1G1), efp (FYJ50_09365, A0A7X2N4I3)
